A KEGG organism pathway
Organism: Tepidiforma flava (Prokaryotes > Bacteria > Chloroflexota > Tepidiforma)
Genes are placed on KEGG's reference pathway by orthology. The organism may not use every step.

[Reaction sequence 1]
(1) GTP => Formamidopyrimidine nucleoside triphosphate. GTP + H2O <=> Formamidopyrimidine nucleoside triphosphate (R00428, EC 3.5.4.16). Catalysed by GTP cyclohydrolase IA: folE (O0235_03885).
(2) Formamidopyrimidine nucleoside triphosphate => 2,5-Diaminopyrimidine nucleoside triphosphate. Formamidopyrimidine nucleoside triphosphate + H2O <=> 2,5-Diaminopyrimidine nucleoside triphosphate + Formate (R05046, EC 3.5.4.16). Catalysed by GTP cyclohydrolase IA: folE.
(3) 2,5-Diaminopyrimidine nucleoside triphosphate <=> 2,5-Diamino-6-(5'-triphosphoryl-3',4'-trihydroxy-2'-oxopentyl)-amino-4-oxopyrimidine (R05048, EC 3.5.4.16). Catalysed by GTP cyclohydrolase IA: folE.
(4) 2,5-Diamino-6-(5'-triphosphoryl-3',4'-trihydroxy-2'-oxopentyl)-amino-4-oxopyrimidine => 7,8-Dihydroneopterin 3'-triphosphate. 7,8-Dihydroneopterin 3'-triphosphate + H2O <=> 2,5-Diamino-6-(5'-triphosphoryl-3',4'-trihydroxy-2'-oxopentyl)-amino-4-oxopyrimidine (R04639, EC 3.5.4.16). Catalysed by GTP cyclohydrolase IA: folE.
(5) 7,8-Dihydroneopterin 3'-triphosphate => 6-Carboxy-5,6,7,8-tetrahydropterin. 7,8-Dihydroneopterin 3'-triphosphate + H2O <=> 6-Carboxy-5,6,7,8-tetrahydropterin + Acetaldehyde + Triphosphate (R09959, EC 4.1.2.50). Catalysed by 6-pyruvoyltetrahydropterin/6-carboxytetrahydropterin synthase: O0235_09995, O0235_13100.
(6) 6-Carboxy-5,6,7,8-tetrahydropterin => 7-Carboxy-7-carbaguanine. 6-Carboxy-5,6,7,8-tetrahydropterin <=> 7-Carboxy-7-carbaguanine + Ammonia (R10002, EC 4.3.99.3). Catalysed by 7-carboxy-7-deazaguanine synthase: O0235_05420.
(7) 7-Carboxy-7-carbaguanine => 7-Cyano-7-carbaguanine. 2 ATP + Ammonia + 7-Carboxy-7-carbaguanine <=> 2 AMP + 2 Diphosphate + 7-Cyano-7-carbaguanine (R09978, EC 6.3.4.20). Catalysed by 7-cyano-7-deazaguanine synthase: queC (O0235_05415).
(8) 7-Cyano-7-carbaguanine => 7-Aminomethyl-7-carbaguanine. 7-Aminomethyl-7-carbaguanine + 2 NADP+ <=> 7-Cyano-7-carbaguanine + 2 NADPH + 2 H+ (R07605, EC 1.7.1.13). Catalysed by 7-cyano-7-deazaguanine reductase: queF (O0235_14730).

[Further reactions]
6-(Hydroxymethyl)-7,8-dihydropterin => 6-Hydroxymethyl-7,8-dihydropterin diphosphate. ATP + 6-(Hydroxymethyl)-7,8-dihydropterin <=> AMP + 6-Hydroxymethyl-7,8-dihydropterin diphosphate (R03503, EC 2.7.6.3). Catalysed by 2-amino-4-hydroxy-6-hydroxymethyldihydropteridine diphosphokinase: folK (O0235_10330).
6-(Hydroxymethyl)-7,8-dihydropterin => Dihydropteroate. 6-(Hydroxymethyl)-7,8-dihydropterin + 4-Aminobenzoate <=> Dihydropteroate + H2O (R03066, EC 2.5.1.15). Catalysed by dihydropteroate synthase: folP (O0235_10020), folP (O0235_10325).
6-Hydroxymethyl-7,8-dihydropterin diphosphate => Dihydropteroate. 6-Hydroxymethyl-7,8-dihydropterin diphosphate + 4-Aminobenzoate <=> Diphosphate + Dihydropteroate (R03067, EC 2.5.1.15). Catalysed by dihydropteroate synthase: folP.
Dihydropteroate => Dihydrofolate. ATP + Dihydropteroate + L-Glutamate <=> ADP + Orthophosphate + Dihydrofolate (R02237, EC 6.3.2.12, 6.3.2.17). Catalysed by dihydrofolate synthase / folylpolyglutamate synthase: O0235_10385.
GTP => 2,5-Diamino-6-(5-phospho-D-ribosylamino)pyrimidin-4(3H)-one. GTP + 4 H2O <=> Formate + 2,5-Diamino-6-(5-phospho-D-ribosylamino)pyrimidin-4(3H)-one + 2 Orthophosphate (R00425, EC 3.5.4.25). Catalysed by 3,4-dihydroxy 2-butanone 4-phosphate synthase / GTP cyclohydrolase II: O0235_02600.
7,8-Dihydroneopterin 3'-triphosphate => 6-Pyruvoyltetrahydropterin. 7,8-Dihydroneopterin 3'-triphosphate <=> 6-Pyruvoyltetrahydropterin + Triphosphate (R04286, EC 4.2.3.12). Catalysed by 6-pyruvoyltetrahydropterin/6-carboxytetrahydropterin synthase: O0235_09995, O0235_13100.
(8S)-3',8-Cyclo-7,8-dihydroguanosine 5'-triphosphate => Precursor Z. (8S)-3',8-Cyclo-7,8-dihydroguanosine 5'-triphosphate + H2O <=> Precursor Z + Diphosphate (R11372, EC 4.6.1.17). Catalysed by cyclic pyranopterin monophosphate synthase: moaC (O0235_04625).
Precursor Z => Molybdopterin. Precursor Z + 2 Thiocarboxy-[sulfur-carrier protein] <=> Molybdopterin + 2 Sulfur-carrier protein (R09395, EC 2.8.1.12). Catalysed by molybdopterin synthase catalytic subunit: O0235_04005.
Adenylated molybdopterin => Molybdoenzyme molybdenum cofactor. Adenylated molybdopterin + Molybdate <=> Molybdoenzyme molybdenum cofactor + AMP + H2O (R09735, EC 2.10.1.1). Catalysed by molybdopterin molybdotransferase: O0235_09935.
Tetrahydrofolate <=> THF-L-glutamate. ATP + Tetrahydrofolate + L-Glutamate <=> ADP + Orthophosphate + THF-L-glutamate (R00942, EC 6.3.2.17). Catalysed by dihydrofolate synthase / folylpolyglutamate synthase: O0235_10385.
4a-Hydroxytetrahydrobiopterin => Dihydrobiopterin. 4a-Hydroxytetrahydrobiopterin <=> Dihydrobiopterin + H2O (R04734, EC 4.2.1.96). Catalysed by 4a-hydroxytetrahydrobiopterin dehydratase: O0235_03100.
Molybdoenzyme molybdenum cofactor => Guanylyl molybdenum cofactor. Molybdoenzyme molybdenum cofactor + GTP <=> Guanylyl molybdenum cofactor + Diphosphate (R11581, EC 2.7.7.77). Catalysed by molybdenum cofactor guanylyltransferase: O0235_01280.
Chorismate => 4-Amino-4-deoxychorismate. Chorismate + L-Glutamine <=> 4-Amino-4-deoxychorismate + L-Glutamate (R01716, EC 2.6.1.85). Catalysed by para-aminobenzoate synthetase component II: O0235_10930.
THF-polyglutamate <=> THF-polyglutamate. ATP + THF-polyglutamate(n) + L-Glutamate <=> ADP + Orthophosphate + THF-polyglutamate(n+1) (R04241, EC 6.3.2.17). Catalysed by dihydrofolate synthase / folylpolyglutamate synthase: O0235_10385.

The pathway described above: Folate biosynthesis - Tepidiforma flava
KEGG pathway tfla00790
Class: Metabolism > Metabolism of cofactors and vitamins

[Modules complete in this genome]
PreQ1 biosynthesis, GTP => 7-Aminomethyl-7-deazaguanine (M00988)
